Organism: Lonicera japonica
Source: MapMan bin assignment (PLAZA 5.0)

Genes assigned to this bin (2):
- Lj1A900G25
- Lj8C183T9

MapMan bin: Chromatin organisation > nucleosome remodeling > INO80 chromatin remodeling complex > component ARP8
Identifier: 12.4.3.3
Parent bin: Chromatin organisation > nucleosome remodeling > INO80 chromatin remodeling complex
